steviol biosynthesis

Organism: Nelumbo nucifera
Source: SacredlotusCyc enzyme list, placed on PMN pathways by enzyme name (computationally predicted pathway/genome database)

Steps:
1. H+ + ent-kaurene + dioxygen + NADPH => H2O + NADP+ + ent-kaurenol (EC 1.14.13.78; 1.14.13.78-RXN)
   enzyme: ent-kaur-16-ene oxidase, encoded by LOC104595848
2. ent-kaurenol + NADPH + H+ + dioxygen => ent-kaurenal + NADP+ + 2 H2O (EC 1.14.13.78; RXN-5242)
   enzyme: ent-kaurenol 19-dehydrogenase, encoded by LOC104595848
3. ent-kaurenal + NADPH + dioxygen => ent-kaur-16-en-19-oate + NADP+ + H2O (EC 1.14.13.78; RXN-7580)
   enzyme: ent-kaurenal 19-hydroxylase, encoded by LOC104595848
4. ent-kaur-16-en-19-oate + a reduced [NADPH-hemoprotein reductase] + dioxygen => steviol + an oxidized [NADPH-hemoprotein reductase] + H2O (EC 1.14.14.M48; RXN-13510)
   no enzyme is linked to this step in the database

Genes (1): LOC104595848

Identifier: PWY-7070
Pathway class: Diterpenoid Biosynthesis
Linked pathways: steviol -> steviol glucoside biosynthesis (rebaudioside A biosynthesis); ent-kaur-16-en-19-oate -> GA12 biosynthesis
Expected taxonomic range: Spermatophyta
Expected taxonomic range: Spermatophyta
References: PMID 19000919, 19131254, 18329674, 8806729, 14561506, 17397883

Summary (from the reference record of this pathway):
The diterpenoid steviol is the aglycone precursor of the sweet principles in Stevia rebaudiana representing the entry compound to the steviol glucoside biosynthesis. Steviol has been reported to show promise as cancer preventive agent in various in vitro anticancer tests [PMID 19131254], offer therapeuthic benefits through anti-inflammatory and immunomodulatory actions [PMID 19000919] and is involved in the regulation of plant growth processes [PMID 18329674] but is generally considered less efficient than the corresponding glucosides (see steviol glucoside biosynthesis (rebaudioside A biosynthesis)). The steviol biosynthesis shares at least four steps with the biosynthesis of the diterpenoid plant hormone gibberellin A12 (see GA12 biosynthesis). Therefore, the C-13 hydroxylation of ent-kaur-16-en-19-oate is not only the first committed step towards the formation of the various steviol glucosides by a number of glucosyltransferases but also an important divergence point away from the gibberellin biosynthesis. There has been some controversy with regard to the characterization of the ent-kaurenoic acid 13-hydroxylase. The enzyme was reported to have been purified to homogeneity from the stroma of Stevia rebaudiana and shown to catalyze the formation of steviol from ent-kaurenoic acid [PMID 8806729]. However, other authors, e.g. [PMID 14561506] [PMID 17397883] have argued that the nature of the reported enzyme is inconsistent with other oxidases in the pathway with regard to cell localization and that the reported N-terminal sequence used in other laboratories failed in cloning the gene or gene fragments. Instead a patent was filed from the above mentioned authors (Brandle, J., Richman, A.) that reported various genes with kaurenoic acid 13-hydroxylase activity. More research is needed to clarify the question whether or not one and/or the other of the reported genes and enzymes represent the kaurenoic acid 13-hydroxylase in question.
